# Citrate cycle (TCA cycle) - Skermanella rosea
KEGG pathway sroe00020
Organism: Skermanella rosea (Prokaryotes > Bacteria > Alphaproteobacteria > Skermanella)
Projected from a reference pathway through KEGG orthologs, so not all of it need apply to this organism.
Class: Metabolism > Carbohydrate metabolism

The citrate cycle (TCA cycle, Krebs cycle) is an important aerobic pathway for the final steps of the oxidation of carbohydrates and fatty acids. The cycle starts with acetyl-CoA, the activated form of acetate, derived from glycolysis and pyruvate oxidation for carbohydrates and from beta oxidation of fatty acids. The two-carbon acetyl group in acetyl-CoA is transferred to the four-carbon compound of oxaloacetate to form the six-carbon compound of citrate. In a series of reactions two carbons in citrate are oxidized to CO2 and the reaction pathway supplies NADH for use in the oxidative phosphorylation and other metabolic processes. The pathway also supplies important precursor metabolites including 2-oxoglutarate. At the end of the cycle the remaining four-carbon part is transformed back to oxaloacetate. According to the genome sequence data, many organisms seem to lack genes for the full cycle, but contain genes for specific segments.

[Citrate cycle (TCA cycle, Krebs cycle) (module M00009, complete in this genome)]
1) Acetyl-CoA + Oxaloacetate <=> Citrate. Citrate + CoA <=> Acetyl-CoA + H2O + Oxaloacetate (R00351, EC 2.3.3.1). Catalysed by citrate synthase: gltA (JL101_010835).
2) Citrate <=> Isocitrate. Citrate <=> cis-Aconitate + H2O (R01325, EC 4.2.1.3). Catalysed by aconitate hydratase: acnA (JL101_002705); aconitate hydratase 2 / 2-methylisocitrate dehydratase: acnB (JL101_002700). Then: Isocitrate <=> cis-Aconitate + H2O (R01900, EC 4.2.1.3). Catalysed by aconitate hydratase: acnA; aconitate hydratase 2 / 2-methylisocitrate dehydratase: acnB. Alternatively: Citrate <=> Isocitrate (R01324, EC 4.2.1.3). Catalysed by aconitate hydratase: acnA; aconitate hydratase 2 / 2-methylisocitrate dehydratase: acnB.
3) Isocitrate => 2-Oxoglutarate. Isocitrate + NADP+ <=> Oxalosuccinate + NADPH + H+ (R01899, EC 1.1.1.42). Catalysed by isocitrate dehydrogenase: JL101_002320. Then: Oxalosuccinate <=> 2-Oxoglutarate + CO2 (R00268, EC 1.1.1.42). Catalysed by isocitrate dehydrogenase: JL101_002320. Alternatively: Isocitrate + NADP+ <=> 2-Oxoglutarate + CO2 + NADPH + H+ (R00267, EC 1.1.1.42). Catalysed by isocitrate dehydrogenase: JL101_002320.
4) 2-Oxoglutarate + Enzyme N6-(lipoyl)lysine => [Dihydrolipoyllysine-residue succinyltransferase] S-succinyldihydrolipoyllysine. 2-Oxoglutarate + Thiamin diphosphate <=> 3-Carboxy-1-hydroxypropyl-ThPP + CO2 (R00621, EC 1.2.4.2). Catalysed by 2-oxoglutarate dehydrogenase E1 component: JL101_001500. Then: 3-Carboxy-1-hydroxypropyl-ThPP + Enzyme N6-(lipoyl)lysine <=> [Dihydrolipoyllysine-residue succinyltransferase] S-succinyldihydrolipoyllysine + Thiamin diphosphate (R03316, EC 1.2.4.2). Catalysed by 2-oxoglutarate dehydrogenase E1 component: JL101_001500. Alternatively: 2-Oxoglutarate + Enzyme N6-(lipoyl)lysine <=> [Dihydrolipoyllysine-residue succinyltransferase] S-succinyldihydrolipoyllysine + CO2 (R01700, EC 1.2.4.2). Catalysed by 2-oxoglutarate dehydrogenase E1 component: JL101_001500.
5) [Dihydrolipoyllysine-residue succinyltransferase] S-succinyldihydrolipoyllysine <=> Succinyl-CoA + Enzyme N6-(dihydrolipoyl)lysine. Succinyl-CoA + Enzyme N6-(dihydrolipoyl)lysine <=> CoA + [Dihydrolipoyllysine-residue succinyltransferase] S-succinyldihydrolipoyllysine (R02570, EC 2.3.1.61). Catalysed by 2-oxoglutarate dehydrogenase E2 component (dihydrolipoamide succinyltransferase): odhB (JL101_001505).
6) Enzyme N6-(dihydrolipoyl)lysine <=> Enzyme N6-(lipoyl)lysine. Enzyme N6-(dihydrolipoyl)lysine + NAD+ <=> Enzyme N6-(lipoyl)lysine + NADH + H+ (R07618, EC 1.8.1.4). Catalysed by dihydrolipoyl dehydrogenase: lpdA (JL101_001530), lpdA (JL101_012305).
7) Succinyl-CoA <=> Succinate. ATP + Succinate + CoA <=> ADP + Orthophosphate + Succinyl-CoA (R00405, EC 6.2.1.5). Catalysed by succinyl-CoA synthetase alpha subunit: sucD (JL101_001495), sucD (JL101_030485); succinyl-CoA synthetase beta subunit: sucC (JL101_001490), sucC (JL101_030480).
8) Succinate <=> Fumarate. Quinone + Succinate <=> Hydroquinone + Fumarate (R02164, EC 1.3.5.1). Catalysed by succinate dehydrogenase flavoprotein subunit: sdhA (JL101_014465); succinate dehydrogenase iron-sulfur subunit: JL101_014470; succinate dehydrogenase cytochrome b subunit: sdhC (JL101_014455); succinate dehydrogenase membrane anchor subunit: sdhD (JL101_014460).
9) Fumarate <=> (S)-Malate. (S)-Malate <=> Fumarate + H2O (R01082, EC 4.2.1.2). Catalysed by fumarate hydratase, class I: JL101_033970; fumarate hydratase, class II: fumC (JL101_019385).
10) (S)-Malate <=> Oxaloacetate. (S)-Malate + NAD+ <=> Oxaloacetate + NADH + H+ (R00342, EC 1.1.1.37). Catalysed by malate dehydrogenase: mdh (JL101_001485).

[Pyruvate oxidation, pyruvate => acetyl-CoA (module M00307, complete in this genome)]
1) Pyruvate + Thiamin diphosphate => 2-(alpha-Hydroxyethyl)thiamine diphosphate. Pyruvate + Thiamin diphosphate <=> 2-(alpha-Hydroxyethyl)thiamine diphosphate + CO2 (R00014, EC 1.2.4.1). Catalysed by pyruvate dehydrogenase E1 component subunit alpha: pdhA (JL101_012290); pyruvate dehydrogenase E1 component subunit beta: JL101_012295; pyruvate dehydrogenase E1 component: JL101_025080.
2) 2-(alpha-Hydroxyethyl)thiamine diphosphate + Enzyme N6-(lipoyl)lysine <=> [Dihydrolipoyllysine-residue acetyltransferase] S-acetyldihydrolipoyllysine + Thiamin diphosphate (R03270, EC 1.2.4.1). Catalysed by pyruvate dehydrogenase E1 component subunit alpha: pdhA; pyruvate dehydrogenase E1 component subunit beta: JL101_012295; pyruvate dehydrogenase E1 component: JL101_025080.
3) [Dihydrolipoyllysine-residue acetyltransferase] S-acetyldihydrolipoyllysine <=> Acetyl-CoA + Enzyme N6-(dihydrolipoyl)lysine. Acetyl-CoA + Enzyme N6-(dihydrolipoyl)lysine <=> CoA + [Dihydrolipoyllysine-residue acetyltransferase] S-acetyldihydrolipoyllysine (R02569, EC 2.3.1.12). Catalysed by pyruvate dehydrogenase E2 component (dihydrolipoyllysine-residue acetyltransferase): JL101_012300, JL101_013680.
- Alternative to steps 1-3: Pyruvate => Acetyl-CoA. Pyruvate + CoA + NAD+ <=> Acetyl-CoA + CO2 + NADH + H+ (R00209, EC 1.2.1.104). Catalysed by pyruvate dehydrogenase E1 component subunit alpha: pdhA; pyruvate dehydrogenase E1 component subunit beta: JL101_012295; pyruvate dehydrogenase E1 component: JL101_025080; dihydrolipoyl dehydrogenase: lpdA; pyruvate dehydrogenase E2 component (dihydrolipoyllysine-residue acetyltransferase): JL101_012300, JL101_013680. Alternatively: 2 Reduced ferredoxin + Acetyl-CoA + CO2 + 2 H+ <=> 2 Oxidized ferredoxin + Pyruvate + CoA (R01196, EC 1.2.7.1). Catalysed by pyruvate-ferredoxin/flavodoxin oxidoreductase: nifJ (JL101_026535). Alternatively: Pyruvate + CoA + Oxidized flavodoxin <=> Acetyl-CoA + CO2 + Reduced flavodoxin (R10866, EC 1.2.8.1). Catalysed by pyruvate-ferredoxin/flavodoxin oxidoreductase: nifJ.
4) Enzyme N6-(dihydrolipoyl)lysine <=> Enzyme N6-(lipoyl)lysine. Reaction R07618 (lpdA), as in step 6 of module M00009.

[Further reactions]
- Oxaloacetate => Phosphoenolpyruvate. ATP + Oxaloacetate <=> ADP + Phosphoenolpyruvate + CO2 (R00341, EC 4.1.1.49). Catalysed by phosphoenolpyruvate carboxykinase (ATP): JL101_024450.

[Compounds on the reference map, across all species]
Pyruvate; Acetyl-CoA; 2-Oxoglutarate; Oxaloacetate; Succinate; Thiamin diphosphate; Phosphoenolpyruvate; Succinyl-CoA; Fumarate; (S)-Malate; Citrate; Isocitrate; cis-Aconitate; 2-(alpha-Hydroxyethyl)thiamine diphosphate; Oxalosuccinate; 3-Carboxy-1-hydroxypropyl-ThPP; Enzyme N6-(lipoyl)lysine; Enzyme N6-(dihydrolipoyl)lysine; [Dihydrolipoyllysine-residue succinyltransferase] S-succinyldihydrolipoyllysine; [Dihydrolipoyllysine-residue acetyltransferase] S-acetyldihydrolipoyllysine

[Modules complete in this genome]
- Citrate cycle, first carbon oxidation, oxaloacetate => 2-oxoglutarate (M00010)
- Citrate cycle, second carbon oxidation, 2-oxoglutarate => oxaloacetate (M00011)
- Gluconeogenesis, oxaloacetate => fructose-6P (M00003)
- Citrate cycle (TCA cycle, Krebs cycle) (M00009)
- Pyruvate oxidation, pyruvate => acetyl-CoA (M00307)

[Related pathways]
- Glycolysis / Gluconeogenesis; Ascorbate and aldarate metabolism; Fatty acid biosynthesis; Fatty acid degradation; Oxidative phosphorylation; Arginine biosynthesis; Alanine, aspartate and glutamate metabolism; Valine, leucine and isoleucine degradation; Tyrosine metabolism; D-Amino acid metabolism; Glyoxylate and dicarboxylate metabolism
